LPS core biosynthesis in Marinobacter maroccanus

Class: Bacterial outer membrane biogenesis. Proteins placed by automatic annotation (unreviewed entries).

Member: lipid IVA 3-deoxy-D-manno-octulosonic acid transferase (EC 2.4.99.12). Genes: KEHDKFFH_13745 (A0A2S5Z8A3)
  lipid IVA (E. coli) + CMP-3-deoxy-beta-D-manno-octulosonate = alpha-Kdo-(2->6)-lipid IVA (E. coli) + CMP + H(+) [RHEA:28066]
Member: 3-deoxy-D-manno-octulosonic acid kinase (EC 2.7.1.166). Genes: kdkA (KEHDKFFH_13685, A0A2S5Z8C6)
  an alpha-Kdo-(2->6)-lipid IVA + ATP = a 4-O-phospho-alpha-Kdo-(2->6)-lipid IVA + ADP + H(+) [RHEA:74271]
